A KEGG organism pathway
Organism: Thermus antranikianii (Prokaryotes > Bacteria > Deinococcota > Thermus)
The steps and any description are KEGG's general ones. This genome's genes are matched to them by orthology.

Reaction sequence 1 (genes listed for only part of it)
(1) Propanoyl-CoA => (S)-Methylmalonyl-CoA. Reaction R01859. No gene is listed for this step.
(2) (S)-Methylmalonyl-CoA <=> (R)-Methylmalonyl-CoA. (R)-Methylmalonyl-CoA <=> (S)-Methylmalonyl-CoA (R02765, EC 5.1.99.1). Catalysed by methylmalonyl-CoA/ethylmalonyl-CoA epimerase: mce (KNN15_02985).
(3) (R)-Methylmalonyl-CoA <=> Succinyl-CoA (R00833, EC 5.4.99.2). Catalysed by methylmalonyl-CoA mutase, N-terminal domain: KNN15_08720, KNN15_09650; methylmalonyl-CoA mutase, C-terminal domain: KNN15_09645.

Further reactions
- Propanoyl-CoA <=> Propenoyl-CoA. Electron-transferring flavoprotein + Propanoyl-CoA <=> Reduced electron-transferring flavoprotein + Propenoyl-CoA (R04432, EC 1.3.8.1). Catalysed by butyryl-CoA dehydrogenase: KNN15_11015.
- 3-Oxopropanoate => Acetyl-CoA. 3-Oxopropanoate + CoA + NAD+ <=> Acetyl-CoA + CO2 + NADH + H+ (R00705, EC 1.2.1.18, 1.2.1.27). Catalysed by malonate-semialdehyde dehydrogenase (acetylating) / methylmalonate-semialdehyde dehydrogenase: KNN15_09500.
- 3-Oxopropanoate => Acetyl-CoA. 3-Oxopropanoate + CoA + NADP+ <=> Acetyl-CoA + CO2 + NADPH + H+ (R00706, EC 1.2.1.18). Catalysed by malonate-semialdehyde dehydrogenase (acetylating) / methylmalonate-semialdehyde dehydrogenase: KNN15_09500.
- Oxaloacetate + Propanoyl-CoA <=> 2-Methylcitrate. 2-Methylcitrate + CoA <=> Propanoyl-CoA + Oxaloacetate + H2O (R00931, EC 2.3.3.5). Catalysed by 2-methylcitrate synthase: KNN15_07760.
- Propanoyl-CoA <=> Propionyladenylate. Propionyladenylate + CoA <=> AMP + Propanoyl-CoA (R00926, EC 6.2.1.1). Catalysed by acetyl-CoA synthetase: KNN15_08700, KNN15_08705, acs (KNN15_08710), KNN15_09290.
- Propionyladenylate <=> Propanoate. ATP + Propanoate <=> Diphosphate + Propionyladenylate (R01354, EC 6.2.1.1). Catalysed by acetyl-CoA synthetase: KNN15_08700, KNN15_08705, acs, KNN15_09290.
- Thiamin diphosphate + 2-Oxobutanoate => 2-(alpha-Hydroxypropyl)thiamine diphosphate. 2-Oxobutanoate + Thiamin diphosphate <=> 2-(alpha-Hydroxypropyl)thiamine diphosphate + CO2 (R10996, EC 1.2.4.4). Catalysed by 2-oxoisovalerate dehydrogenase E1 component subunit alpha: KNN15_05405; 2-oxoisovalerate dehydrogenase E1 component subunit beta: KNN15_05400.
- 2-(alpha-Hydroxypropyl)thiamine diphosphate + Enzyme N6-(lipoyl)lysine <=> Enzyme N6-(S-propyldihydrolipoyl)lysine + Thiamin diphosphate (R10997, EC 1.2.4.4). Catalysed by 2-oxoisovalerate dehydrogenase E1 component subunit alpha: KNN15_05405; 2-oxoisovalerate dehydrogenase E1 component subunit beta: KNN15_05400.
- Enzyme N6-(S-propyldihydrolipoyl)lysine => Enzyme N6-(dihydrolipoyl)lysine + Propanoyl-CoA. Propanoyl-CoA + Enzyme N6-(dihydrolipoyl)lysine <=> CoA + Enzyme N6-(S-propyldihydrolipoyl)lysine (R10998, EC 2.3.1.168). Catalysed by 2-oxoisovalerate dehydrogenase E2 component (dihydrolipoyl transacylase): KNN15_05385.
- Enzyme N6-(dihydrolipoyl)lysine => Enzyme N6-(lipoyl)lysine. Enzyme N6-(dihydrolipoyl)lysine + NAD+ <=> Enzyme N6-(lipoyl)lysine + NADH + H+ (R07618, EC 1.8.1.4). Catalysed by dihydrolipoyl dehydrogenase: lpdA (KNN15_05380), lpdA (KNN15_05550).
- beta-Alanine <=> 3-Oxopropanoate. beta-Alanine + 2-Oxoglutarate <=> 3-Oxopropanoate + L-Glutamate (R00908, EC 2.6.1.19). Catalysed by 4-aminobutyrate aminotransferase: KNN15_10185.
- Acetyl-CoA => Malonyl-CoA. ATP + Acetyl-CoA + HCO3- <=> ADP + Orthophosphate + Malonyl-CoA (R00742, EC 6.4.1.2). Catalysed by acetyl-CoA carboxylase, biotin carboxylase subunit: accC (KNN15_09920); acetyl-CoA carboxylase carboxyl transferase subunit alpha: KNN15_05855; acetyl-CoA carboxylase carboxyl transferase subunit beta: accD (KNN15_05850); acetyl-CoA carboxylase biotin carboxyl carrier protein: accB (KNN15_09915).
- (S)-Methylmalonate semialdehyde => Propanoyl-CoA. (S)-Methylmalonate semialdehyde + CoA + NAD+ <=> Propanoyl-CoA + CO2 + NADH + H+ (R00935, EC 1.2.1.27). Catalysed by malonate-semialdehyde dehydrogenase (acetylating) / methylmalonate-semialdehyde dehydrogenase: KNN15_09500.
- Succinate <=> Succinyl-CoA. ATP + Succinate + CoA <=> ADP + Orthophosphate + Succinyl-CoA (R00405, EC 6.2.1.5). Catalysed by succinyl-CoA synthetase alpha subunit: sucD (KNN15_09035); succinyl-CoA synthetase beta subunit: sucC (KNN15_09040).
- Glycerone phosphate => Methylglyoxal. Glycerone phosphate <=> Methylglyoxal + Orthophosphate (R01016, EC 4.2.3.3). Catalysed by methylglyoxal synthase: mgsA (KNN15_05270).

The pathway described above: Propanoate metabolism - Thermus antranikianii
KEGG pathway tant00640
Class: Metabolism > Carbohydrate metabolism
